Riboflavin metabolism - Sphingomonas bisphenolicum
KEGG pathway sbin00740
Organism: Sphingomonas bisphenolicum (Prokaryotes > Bacteria > Alphaproteobacteria > Sphingomonas)
Genes are placed on KEGG's reference pathway by orthology. The organism may not use every step.
Class: Metabolism > Metabolism of cofactors and vitamins

Riboflavin biosynthesis, plants and bacteria, GTP => riboflavin/FMN/FAD (module M00125, partly present):
(1) GTP => 2,5-Diamino-6-(5-phospho-D-ribosylamino)pyrimidin-4(3H)-one. GTP + 4 H2O <=> Formate + 2,5-Diamino-6-(5-phospho-D-ribosylamino)pyrimidin-4(3H)-one + 2 Orthophosphate (R00425, EC 3.5.4.25). Catalysed by GTP cyclohydrolase II: ribA (SBA_ch1_05780); 3,4-dihydroxy 2-butanone 4-phosphate synthase / GTP cyclohydrolase II: ribBA (SBA_ch1_07370), SBA_ch1_19440, SBA_ch2_3820.
(2) 2,5-Diamino-6-(5-phospho-D-ribosylamino)pyrimidin-4(3H)-one => 5-Amino-6-(5'-phosphoribosylamino)uracil. 2,5-Diamino-6-(5-phospho-D-ribosylamino)pyrimidin-4(3H)-one + H2O <=> 5-Amino-6-(5'-phosphoribosylamino)uracil + Ammonia (R03459, EC 3.5.4.26). Catalysed by diaminohydroxyphosphoribosylaminopyrimidine deaminase / 5-amino-6-(5-phosphoribosylamino)uracil reductase: SBA_ch1_07390.
(3) 5-Amino-6-(5'-phosphoribosylamino)uracil => 5-Amino-6-(5'-phospho-D-ribitylamino)uracil. 5-Amino-6-(5'-phospho-D-ribitylamino)uracil + NADP+ <=> 5-Amino-6-(5'-phosphoribosylamino)uracil + NADPH + H+ (R03458, EC 1.1.1.193). Catalysed by diaminohydroxyphosphoribosylaminopyrimidine deaminase / 5-amino-6-(5-phosphoribosylamino)uracil reductase: SBA_ch1_07390.
(4) 5-Amino-6-(5'-phospho-D-ribitylamino)uracil => 5-Amino-6-(1-D-ribitylamino)uracil. Reaction R07280. No gene is listed for this step.
(5) New starting compound: D-Ribulose 5-phosphate => L-3,4-Dihydroxybutan-2-one 4-phosphate. D-Ribulose 5-phosphate <=> L-3,4-Dihydroxybutan-2-one 4-phosphate + Formate (R07281, EC 4.1.99.12). Catalysed by 3,4-dihydroxy 2-butanone 4-phosphate synthase / GTP cyclohydrolase II: ribBA, SBA_ch1_19440, SBA_ch2_3820.
(6) 5-Amino-6-(1-D-ribitylamino)uracil + L-3,4-Dihydroxybutan-2-one 4-phosphate => 6,7-Dimethyl-8-(D-ribityl)lumazine. 5-Amino-6-(1-D-ribitylamino)uracil + L-3,4-Dihydroxybutan-2-one 4-phosphate <=> 6,7-Dimethyl-8-(D-ribityl)lumazine + 2 H2O + Orthophosphate (R04457, EC 2.5.1.78). Catalysed by 6,7-dimethyl-8-ribityllumazine synthase: ribH (SBA_ch1_07360).
(7) 6,7-Dimethyl-8-(D-ribityl)lumazine => Riboflavin. 2 6,7-Dimethyl-8-(D-ribityl)lumazine <=> Riboflavin + 5-Amino-6-(1-D-ribitylamino)uracil (R00066, EC 2.5.1.9). Catalysed by riboflavin synthase: SBA_ch1_07380.
(8) Riboflavin => FMN. ATP + Riboflavin <=> ADP + FMN (R00549, EC 2.7.1.26). Catalysed by riboflavin kinase / FMN adenylyltransferase: SBA_ch1_18370.
(9) FMN => FAD. ATP + FMN <=> Diphosphate + FAD (R00161, EC 2.7.7.2). Catalysed by riboflavin kinase / FMN adenylyltransferase: SBA_ch1_18370.

Further reactions:
* Reduced FMN => Dimethylbenzimidazole. Reduced FMN + Oxygen <=> Dimethylbenzimidazole + D-Erythrose 4-phosphate + H2O (R09083, EC 1.13.11.79). Catalysed by 5,6-dimethylbenzimidazole synthase: SBA_ch1_32960.
* FMN => Reduced FMN. Reduced FMN + NADP+ <=> FMN + NADPH + H+ (R05706, EC 1.5.1.38). Catalysed by FMN reductase: SBA_ch2_5740.
* Dimethylallyl diphosphate => Dimethylallyl phosphate. Dimethylallyl diphosphate + H2O <=> Dimethylallyl phosphate + Orthophosphate (R12896, EC 3.6.1.-). Catalysed by ADP-ribose diphosphatase: SBA_ch1_14370.

Compounds on the reference map, across all species:
FAD; GTP; FMN; D-Ribulose 5-phosphate; Dimethylallyl diphosphate; Riboflavin; Ribitol; Reduced riboflavin; 5-Amino-6-(5'-phosphoribosylamino)uracil; 2,5-Diamino-6-(5-phospho-D-ribosylamino)pyrimidin-4(3H)-one; FADH2; Prenol; Lumichrome; Reduced FMN; Dimethylbenzimidazole; 6,7-Dimethyl-8-(D-ribityl)lumazine; 5-Amino-6-(5'-phospho-D-ribitylamino)uracil; 5-Amino-6-(1-D-ribitylamino)uracil; 7-Hydroxy-6-methyl-8-ribityllumazine; L-3,4-Dihydroxybutan-2-one 4-phosphate; 2-Amino-5-formylamino-6-(5-phospho-D-ribosylamino)pyrimidin-4(3H)-one; 2,5-Diamino-6-(5-phospho-D-ribitylamino)pyrimidin-4(3H)-one; Dimethylallyl phosphate; Prenylated FMNH2

Related pathways:
* Pentose phosphate pathway; Pentose and glucuronate interconversions; Purine metabolism; Porphyrin metabolism; Terpenoid backbone biosynthesis
